Tryptophan metabolism - Dyadobacter pollutisoli
KEGG pathway dpf00380
Organism: Dyadobacter pollutisoli (Prokaryotes > Bacteria > Bacteroidota > Dyadobacter)
Derived from the reference map by orthology, which does not show that the pathway is active here.
Class: Metabolism > Amino acid metabolism

## Reactions
  5-Hydroxy-L-tryptophan => Serotonin. 5-Hydroxy-L-tryptophan <=> Serotonin + CO2 (R02701, EC 4.1.1.28). Catalysed by aromatic-L-amino-acid/L-tryptophan decarboxylase: ON006_08775.
  L-Tryptophan => Tryptamine. L-Tryptophan <=> Tryptamine + CO2 (R00685, EC 4.1.1.105, 4.1.1.28). Catalysed by aromatic-L-amino-acid/L-tryptophan decarboxylase: ON006_08775.
  3-Hydroxyanthranilate => Cinnavalininate. 2 3-Hydroxyanthranilate + 4 Oxygen <=> Cinnavalininate + 2 Superoxide + 2 Hydrogen peroxide + 2 H+ (R02670, EC 1.11.1.21). Catalysed by catalase-peroxidase: katG (ON006_09210).
  Indole-3-acetaldehyde => Indole-3-acetate. Indole-3-acetaldehyde + NAD+ + H2O <=> Indole-3-acetate + NADH + H+ (R02678, EC 1.2.1.3). Catalysed by aldehyde dehydrogenase (NAD+): ON006_15040.
  (Indol-3-yl)acetamide => Indole-3-acetate. (Indol-3-yl)acetamide + H2O <=> Indole-3-acetate + Ammonia (R03096, EC 3.5.1.4). Catalysed by amidase: ON006_17060.
  2-Oxoadipate => Glutaryl-CoA. 2-Oxoadipate + CoA + NAD+ <=> Glutaryl-CoA + CO2 + NADH + H+ (R01933, EC 1.2.1.-). Catalysed by dihydrolipoyl dehydrogenase: lpdA (ON006_26160); 2-oxoglutarate dehydrogenase E2 component (dihydrolipoamide succinyltransferase): odhB (ON006_02625), ON006_08135.
  Glutaryl-CoA => Crotonoyl-CoA. Glutaryl-CoA + Electron-transferring flavoprotein <=> Crotonoyl-CoA + Reduced electron-transferring flavoprotein + CO2 (R02488, EC 1.3.8.6). Catalysed by glutaryl-CoA dehydrogenase: ON006_17490.
  Acetoacetyl-CoA => Acetyl-CoA. 2 Acetyl-CoA <=> CoA + Acetoacetyl-CoA (R00238, EC 2.3.1.9). Catalysed by acetyl-CoA C-acetyltransferase: ON006_16350.
  5-Hydroxykynurenine => 5-Hydroxykynurenamine. 5-Hydroxykynurenamine + CO2 <=> 5-Hydroxykynurenine (R04909, EC 4.1.1.28). Catalysed by aromatic-L-amino-acid/L-tryptophan decarboxylase: ON006_08775.
  5-Hydroxyindoleacetaldehyde => 5-Hydroxyindoleacetate. 5-Hydroxyindoleacetaldehyde + NAD+ + H2O <=> 5-Hydroxyindoleacetate + H+ + NADH (R04903, EC 1.2.1.3). Catalysed by aldehyde dehydrogenase (NAD+): ON006_15040.
